Organism: Tarenaya hassleriana
Source: PlantRegMap
Method: promoter scan with the factor's binding motif, no further support

Genes with the motif in their promoter (344):
LOC104798347, LOC104798384, LOC104798385, LOC104798390, LOC104798391, LOC104798429, LOC104798460, LOC104798673, LOC104798686, LOC104798701, LOC104798891, LOC104798948, LOC104799164, LOC104799240, LOC104799263, LOC104799289, LOC104799398, LOC104799555, LOC104799674, LOC104799726, LOC104799795, LOC104799863, LOC104800018, LOC104800151, LOC104800247,
LOC104800292, LOC104800307, LOC104800460, LOC104800598, LOC104800632, LOC104800637, LOC104800738, LOC104801005, LOC104801073, LOC104801241, LOC104801384, LOC104801413, LOC104801577, LOC104801645, LOC104801694, LOC104801727, LOC104801817, LOC104801861, LOC104801897, LOC104801985, LOC104802198, LOC104802269, LOC104802357, LOC104802366, LOC104802460,
LOC104802584, LOC104802586, LOC104802643, LOC104803049, LOC104803073, LOC104803153, LOC104803213, LOC104803224, LOC104803258, LOC104803437, LOC104803568, LOC104803635, LOC104803680, LOC104803689, LOC104803690, LOC104803770, LOC104803797, LOC104803817, LOC104803924, LOC104804032, LOC104804135, LOC104804188, LOC104804316, LOC104804367, LOC104804368,
LOC104804420, LOC104804473, LOC104804627, LOC104804631, LOC104804664, LOC104804668, LOC104804689, LOC104804729, LOC104804813, LOC104804837, LOC104804844, LOC104804939, LOC104805011, LOC104805070, LOC104805138, LOC104805156, LOC104805225, LOC104805432, LOC104805445, LOC104805479, LOC104805538, LOC104805545, LOC104805548, LOC104805605, LOC104805695,
LOC104806031, LOC104806056, LOC104806136, LOC104806160, LOC104806184, LOC104806399, LOC104806560, LOC104806831, LOC104806892, LOC104806923, LOC104807112, LOC104807347, LOC104807390, LOC104807436, LOC104807497, LOC104807560, LOC104807795, LOC104808101, LOC104808257, LOC104808312, LOC104808357, LOC104808388, LOC104808495, LOC104808521, LOC104808553,
LOC104808631, LOC104808663, LOC104808849, LOC104809043, LOC104809063, LOC104809072, LOC104809152, LOC104809200, LOC104809332, LOC104809348, LOC104809349, LOC104809409, LOC104809416, LOC104809425, LOC104809452, LOC104809589, LOC104809631, LOC104809640, LOC104809656, LOC104809798, LOC104809901, LOC104809970, LOC104809972, LOC104810095, LOC104810112,
LOC104810284, LOC104810305, LOC104810509, LOC104810757, LOC104810889, LOC104810895, LOC104811166, LOC104811255, LOC104811425, LOC104811442, LOC104811597, LOC104811751, LOC104811752, LOC104811756, LOC104811964, LOC104812025, LOC104812043, LOC104812193, LOC104812262, LOC104812273, LOC104812507, LOC104812590, LOC104812623, LOC104812666, LOC104812695,
LOC104812826, LOC104812850, LOC104812962, LOC104812975, LOC104813064, LOC104813102, LOC104813134, LOC104813177, LOC104813235, LOC104813310, LOC104813457, LOC104813458, LOC104813459, LOC104813743, LOC104813744, LOC104813912, LOC104814051, LOC104814108, LOC104814214, LOC104814242, LOC104814243, LOC104814343, LOC104814572, LOC104814573, LOC104814725,
LOC104814854, LOC104814855, LOC104814928, LOC104815172, LOC104815184, LOC104815193, LOC104815239, LOC104815339, LOC104815660, LOC104815732, LOC104815914, LOC104815918, LOC104815971, LOC104816068, LOC104816152, LOC104816198, LOC104816229, LOC104816348, LOC104816476, LOC104816482, LOC104816643, LOC104816656, LOC104816698, LOC104816703, LOC104816733,
LOC104816901, LOC104816919, LOC104816994, LOC104817019, LOC104817159, LOC104817166, LOC104817265, LOC104817343, LOC104817375, LOC104817667, LOC104817683, LOC104817798, LOC104817849, LOC104817850, LOC104817980, LOC104818098, LOC104818106, LOC104818184, LOC104818314, LOC104818390, LOC104818514, LOC104818560, LOC104818614, LOC104818635, LOC104818769,
LOC104818925, LOC104819068, LOC104819134, LOC104819285, LOC104819368, LOC104819373, LOC104819462, LOC104819553, LOC104819583, LOC104819672, LOC104819725, LOC104819815, LOC104819982, LOC104820144, LOC104820239, LOC104820367, LOC104820512, LOC104820514, LOC104820585, LOC104820652, LOC104820745, LOC104820944, LOC104821023, LOC104821024, LOC104821069,
LOC104821139, LOC104821177, LOC104821195, LOC104821345, LOC104821346, LOC104821569, LOC104821658, LOC104821756, LOC104821814, LOC104822098, LOC104822118, LOC104822299, LOC104822313, LOC104822332, LOC104822434, LOC104822510, LOC104822990, LOC104823054, LOC104823055, LOC104823176, LOC104823253, LOC104823467, LOC104823628, LOC104823643, LOC104823720,
LOC104823764, LOC104823822, LOC104823855, LOC104823880, LOC104824100, LOC104824146, LOC104824175, LOC104824281, LOC104824437, LOC104824524, LOC104824559, LOC104824635, LOC104824703, LOC104824768, LOC104824962, LOC104825023, LOC104825118, LOC104825146, LOC104825297, LOC104825492, LOC104825554, LOC104825647, LOC104825935, LOC104826125, LOC104826284,
LOC104826506, LOC104826605, LOC104826628, LOC104826697, LOC104826774, LOC104826902, LOC104826927, LOC104826964, LOC104827093, LOC104827119, LOC104827491, LOC104827524, LOC104827549, TRNAA-AGC, TRNAG-CCC, TRNAH-GUG, TRNAI-AAU, TRNAL-CAA, TRNAR-CCU

Regulon: LOC104816560 targets
Product: transcription factor DIVARICATA-like
